Pathway: D-Amino acid metabolism - Hyphococcus formosus
KEGG pathway hfo00470
Organism: Hyphococcus formosus (Prokaryotes > Bacteria > Alphaproteobacteria > Hyphococcus)
The steps and any description are KEGG's general ones. This genome's genes are matched to them by orthology.
Only part of this genome's gene assignments is listed here.
Class: Metabolism > Metabolism of other amino acids

Reactions:
- L-Arginine <=> D-Arginine (R00567, EC 5.1.1.10). Catalysed by amino-acid racemase: ABFZ83_05955.
- L-Alanine <=> D-Alanine (R00401, EC 5.1.1.1). Catalysed by alanine racemase: alr (ABFZ83_02530).
- L-Glutamine <=> D-Glutamine (R00579, EC 5.1.1.10). Catalysed by amino-acid racemase: ABFZ83_05955.
- D-Glutamine => D-Glutamate. D-Glutamine + H2O <=> D-Glutamate + Ammonia (R01579, EC 3.5.1.2). Catalysed by phosphoribosylformylglycinamidine synthase subunit PurQ / glutaminase: purQ (ABFZ83_05995).
- D-Glutamate => UDP-N-acetylmuramoyl-L-alanyl-D-glutamate. ATP + UDP-N-acetylmuramoyl-L-alanine + D-Glutamate <=> ADP + Orthophosphate + UDP-N-acetylmuramoyl-L-alanyl-D-glutamate (R02783, EC 6.3.2.9). Catalysed by UDP-N-acetylmuramoylalanine--D-glutamate ligase: murD (ABFZ83_01200).
- L-Serine <=> D-Serine (R00589, EC 5.1.1.10). Catalysed by amino-acid racemase: ABFZ83_05955.
- L-Ornithine <=> D-Ornithine (R00672, EC 5.1.1.10). Catalysed by amino-acid racemase: ABFZ83_05955.
- L-Cysteine <=> D-Cysteine (R00903, EC 5.1.1.10). Catalysed by amino-acid racemase: ABFZ83_05955.
- LL-2,6-Diaminoheptanedioate <=> meso-2,6-Diaminoheptanedioate (R02735, EC 5.1.1.7). Catalysed by diaminopimelate epimerase: dapF (ABFZ83_09565).
- meso-2,6-Diaminoheptanedioate => L-Lysine. meso-2,6-Diaminoheptanedioate <=> L-Lysine + CO2 (R00451, EC 4.1.1.20). Catalysed by diaminopimelate decarboxylase: lysA (ABFZ83_13310).
- L-Lysine <=> D-Lysine (R00460, EC 5.1.1.10). Catalysed by amino-acid racemase: ABFZ83_05955.
